Arginine biosynthesis - Thalassospira tepidiphila
KEGG pathway ttb00220
Organism: Thalassospira tepidiphila (Prokaryotes > Bacteria > Alphaproteobacteria > Thalassospira)
Genes are placed on KEGG's reference pathway by orthology. The organism may not use every step.
Only part of this genome's gene assignments is listed here.
Class: Metabolism > Amino acid metabolism

[Ornithine biosynthesis, glutamate => ornithine (module M00028, complete in this genome)]
(1) L-Glutamate => N-Acetyl-L-glutamate. Acetyl-CoA + L-Glutamate <=> CoA + N-Acetyl-L-glutamate (R00259, EC 2.3.1.1). Catalysed by glutamate N-acetyltransferase / amino-acid N-acetyltransferase: argJ (MACH01_33550).
(2) N-Acetyl-L-glutamate => N-Acetyl-L-glutamate 5-phosphate. ATP + N-Acetyl-L-glutamate <=> ADP + N-Acetyl-L-glutamate 5-phosphate (R02649, EC 2.7.2.8). Catalysed by acetylglutamate kinase: argB (MACH01_06090).
(3) N-Acetyl-L-glutamate 5-phosphate => N-Acetyl-L-glutamate 5-semialdehyde. N-Acetyl-L-glutamate 5-semialdehyde + Orthophosphate + NADP+ <=> N-Acetyl-L-glutamate 5-phosphate + NADPH + H+ (R03443, EC 1.2.1.38). Catalysed by N-acetyl-gamma-glutamyl-phosphate reductase: argC (MACH01_20640).
(4) N-Acetyl-L-glutamate 5-semialdehyde => N-Acetylornithine. N-Acetylornithine + 2-Oxoglutarate <=> N-Acetyl-L-glutamate 5-semialdehyde + L-Glutamate (R02283, EC 2.6.1.11). Catalysed by acetylornithine/N-succinyldiaminopimelate aminotransferase: argD (MACH01_00540).
(5) N-Acetylornithine => L-Ornithine. N-Acetylornithine + H2O <=> Acetate + L-Ornithine (R00669, EC 3.5.1.16). Catalysed by acetylornithine deacetylase: MACH01_00380. Alternatively: N-Acetylornithine + L-Glutamate <=> L-Ornithine + N-Acetyl-L-glutamate (R02282, EC 2.3.1.35). Catalysed by glutamate N-acetyltransferase / amino-acid N-acetyltransferase: argJ.

[Arginine biosynthesis, ornithine => arginine (module M00844, complete in this genome)]
(1) Carbamoyl phosphate + L-Ornithine => L-Citrulline. Carbamoyl phosphate + L-Ornithine <=> Orthophosphate + L-Citrulline (R01398, EC 2.1.3.3). Catalysed by ornithine carbamoyltransferase: argF (MACH01_00550).
(2) L-Citrulline + L-Aspartate => N-(L-Arginino)succinate. ATP + L-Citrulline + L-Aspartate <=> AMP + Diphosphate + N-(L-Arginino)succinate (R01954, EC 6.3.4.5). Catalysed by argininosuccinate synthase: argG (MACH01_00460).
(3) N-(L-Arginino)succinate => L-Arginine + Fumarate. N-(L-Arginino)succinate <=> Fumarate + L-Arginine (R01086, EC 4.3.2.1). Catalysed by argininosuccinate lyase: argH (MACH01_32840).

[Ornithine-ammonia cycle (module M00978, partly present)]
(1) Ammonia => L-Glutamine. ATP + L-Glutamate + Ammonia <=> ADP + Orthophosphate + L-Glutamine (R00253, EC 6.3.1.2). Catalysed by glutamine synthetase: MACH01_21900.
(2) L-Glutamine => Carbamoyl phosphate. 2 ATP + L-Glutamine + HCO3- + H2O <=> 2 ADP + Orthophosphate + L-Glutamate + Carbamoyl phosphate (R00575, EC 6.3.5.5). Catalysed by carbamoyl-phosphate synthase small subunit: carA (MACH01_30070).
(3) Carbamoyl phosphate => L-Citrulline. Reaction R01398 (argF), as in step 1 of module M00844.
(4) L-Citrulline => N-(L-Arginino)succinate. Reaction R01954 (argG), as in step 2 of module M00844.
(5) N-(L-Arginino)succinate => L-Arginine. Reaction R01086 (argH), as in step 3 of module M00844.
(6) L-Arginine => CO2 + Ammonia. Reaction R13308.

[Further reactions]
- N-Acetyl-L-citrulline => L-Citrulline. N-Acetyl-L-citrulline + H2O <=> Acetate + L-Citrulline (R09107, EC 3.5.1.16). Catalysed by acetylornithine deacetylase: MACH01_00380.
- L-Glutamate <=> Ammonia. L-Glutamate + NADP+ + H2O <=> 2-Oxoglutarate + Ammonia + NADPH + H+ (R00248, EC 1.4.1.4). Catalysed by glutamate dehydrogenase (NADP+): MACH01_12440.
- L-Glutamine => Ammonia. L-Glutamine + H2O <=> L-Glutamate + Ammonia (R00256, EC 3.5.1.2, 6.3.5.5). Catalysed by carbamoyl-phosphate synthase small subunit: carA; phosphoribosylformylglycinamidine synthase subunit PurQ / glutaminase: purQ (MACH01_27630).
- Urea => Ammonia + HCO3-. Urea + 2 H2O <=> HCO3- + 2 Ammonia (R13420, EC 3.5.1.5). Catalysed by urease subunit alpha: ureC (MACH01_33980); urease subunit beta: ureB (MACH01_33990); urease subunit gamma: ureA (MACH01_34000).

[Modules complete in this genome]
- Ornithine biosynthesis, glutamate => ornithine (M00028)
- Arginine biosynthesis, ornithine => arginine (M00844)
